# DNA replication - Candidatus Desulfovibrio trichonymphae
KEGG pathway dtr03030
Organism: Candidatus Desulfovibrio trichonymphae (Prokaryotes > Bacteria > Thermodesulfobacteriota > Desulfovibrio)
Projected from a reference pathway through KEGG orthologs, so not all of it need apply to this organism.
Class: Genetic Information Processing > Replication and repair

[Genes]
  dnaE (RSDT_0558): DNA polymerase III subunit alpha [K02337; EC 2.7.7.7]
  dnaX (RSDT_0123): DNA polymerase III, subunits gamma and tau [K02343; EC 2.7.7.7]
  holB (RSDT_1025): DNA polymerase III subunit delta' [K02341; EC 2.7.7.7]
  holA (RSDT_0834): DNA polymerase III delta [K02340; EC 2.7.7.7]
  dnaN (RSDT_0979): DNA polymerase III subunit beta [K02338; EC 2.7.7.7]
  dnaB (RSDT_1050): replicative DNA helicase [K02314; EC 5.6.2.3]
  dnaG (RSDT_0501): DNA primase [K02316; EC 2.7.7.101]
  ssb (RSDT_0696): single-strand DNA-binding protein [K03111]
  rnhA (RSDT_0885): ribonuclease H [K03469; EC 3.1.26.4]
  rnhB (RSDT_0876): ribonuclease HII [K03470; EC 3.1.26.4]
  ligA (RSDT_0214): NAD-dependent DNA ligase [K01972; EC 6.5.1.2]
